# Chromatin organisation > post-translational histone modification > PRC1 bifunctional histone ubiquitination and methylation reader complex > associated factors > methylation reader (SHL/EBS)

Organism: Lolium perenne
Source: MapMan bin assignment (PLAZA 5.0)

Genes assigned to this bin (3):
- V3.Lp_chr2_0G10838
- V3.Lp_chr5_0G12292
- V3.Lp_chr7_0.1G5714

Identifier: 12.3.6.2.1
Parent bin: Chromatin organisation > post-translational histone modification > PRC1 bifunctional histone ubiquitination and methylation reader complex > associated factors
